A KEGG organism pathway
Organism: Candidatus Amoebophilus asiaticus (Prokaryotes > Bacteria > Bacteroidota > Amoebophilus)
Projected from a reference pathway through KEGG orthologs, so not all of it need apply to this organism.

[Genes]
Aasi_0767: hypothetical protein [K03555]
Aasi_0467: hypothetical protein [K03555]
Aasi_0916: hypothetical protein [K03555]
Aasi_1174: hypothetical protein [K03572]
Aasi_0038: UvrD/REP helicase [K03657; EC 5.6.2.4]
Aasi_1422: hypothetical protein [K07462; EC 3.1.-.-]
Aasi_0156: single-strand binding protein [K03111]
Aasi_0650: hypothetical protein [K02337; EC 2.7.7.7]
Aasi_0152: DNA polymerase III, beta subunit [K02338; EC 2.7.7.7]
Aasi_0331: hypothetical protein [K02343; EC 2.7.7.7]
Aasi_1447: hypothetical protein [K02340; EC 2.7.7.7]
Aasi_0634: hypothetical protein [K02341; EC 2.7.7.7]
Aasi_1926: hypothetical protein [K01972; EC 6.5.1.2]

This pathway is Mismatch repair - Candidatus Amoebophilus asiaticus.
KEGG pathway aas03430
Class: Genetic Information Processing > Replication and repair
